# Cationic antimicrobial peptide (CAMP) resistance - Tenacibaculum dicentrarchi
KEGG pathway tdi01503
Organism: Tenacibaculum dicentrarchi (Prokaryotes > Bacteria > Bacteroidota > Tenacibaculum)
Projected from a reference pathway through KEGG orthologs, so not all of it need apply to this organism.
Class: Human Diseases > Drug resistance: antimicrobial

## Interactions and regulation (reference wiring, genes placed by orthology)
  AUW17_05020 [lpxA] activates KDO2-lipid A.

## Genes
  AUW17_07470: hypothetical protein [K06079]
  AUW17_03990: hypothetical protein [K01448; EC 3.5.1.28]
  AUW17_07885: serine protease [K04771; EC 3.4.21.107]
  AUW17_02985: hypothetical protein [K03767; EC 5.2.1.8]
  AUW17_03870: peptidylprolyl isomerase [K03767; EC 5.2.1.8]
  AUW17_11330: transporter [K12340]
  AUW17_05020: acyl-[acyl-carrier-protein]--UDP-N-acetylglucosamine O-acyltransferase [K00677; EC 2.3.1.129]
